Glutathione metabolism - Lichenicola cladoniae
KEGG pathway lck00480
Organism: Lichenicola cladoniae (Prokaryotes > Bacteria > Alphaproteobacteria > Lichenicola)
The steps and any description are KEGG's general ones. This genome's genes are matched to them by orthology.
Class: Metabolism > Metabolism of other amino acids

## Glutathione biosynthesis, glutamate => glutathione (module M00118, complete in this genome)
Step 1: L-Glutamate => gamma-L-Glutamyl-L-cysteine. ATP + L-Glutamate + L-Cysteine <=> ADP + Orthophosphate + gamma-L-Glutamyl-L-cysteine (R00894, EC 6.3.2.2). Catalysed by glutamate---cysteine ligase: HN018_01435.
Step 2: gamma-L-Glutamyl-L-cysteine => Glutathione. ATP + gamma-L-Glutamyl-L-cysteine + Glycine <=> ADP + Orthophosphate + Glutathione (R00497, EC 6.3.2.3). Catalysed by glutathione synthase: gshB (HN018_06340).

## Further reactions
5-Oxoproline => L-Glutamate. ATP + 5-Oxoproline + 2 H2O <=> ADP + Orthophosphate + L-Glutamate (R00251, EC 3.5.2.9). Catalysed by 5-oxoprolinase (ATP-hydrolysing): HN018_07685.
NADPH + Glutathione disulfide => NADP+ + Glutathione. 2 Glutathione + NADP+ <=> Glutathione disulfide + NADPH + H+ (R00115, EC 1.8.1.7). Catalysed by glutathione reductase (NADPH): gorA (HN018_13705).
Glutathione => Glutathione disulfide. Hydrogen peroxide + 2 Glutathione <=> Glutathione disulfide + 2 H2O (R00274, EC 1.11.1.9). Catalysed by glutathione peroxidase: HN018_12585, HN018_17045.
Glutathione => Cys-Gly + L-Glutamate. Glutathione + H2O <=> Cys-Gly + L-Glutamate (R00494, EC 3.4.19.13). Catalysed by gamma-glutamyltranspeptidase / glutathione hydrolase: HN018_03985, ggt (HN018_04670), HN018_14350, HN018_15030, HN018_22635.
Cys-Gly => Glycine + L-Cysteine. Cys-Gly + H2O <=> L-Cysteine + Glycine (R00899, EC 3.4.11.1). Catalysed by leucyl aminopeptidase: HN018_05855, HN018_14515.
Glutathione + L-Amino acid => (5-L-Glutamyl)-L-amino acid + Cys-Gly. Glutathione + L-Amino acid <=> Cys-Gly + (5-L-Glutamyl)-L-amino acid (R01262, EC 2.3.2.2). Catalysed by gamma-glutamyltranspeptidase / glutathione hydrolase: HN018_03985, ggt, HN018_14350, HN018_15030, HN018_22635.
RX + Glutathione => R-S-Glutathione. RX + Glutathione <=> Halide + R-S-Glutathione (R03522, EC 2.5.1.18). Catalysed by glutathione S-transferase: HN018_07720, HN018_12355, HN018_16225, HN018_19775, HN018_19910, HN018_21470.
R-S-Glutathione => R-S-Cysteinylglycine + L-Glutamate. R-S-Glutathione + H2O <=> R-S-Cysteinylglycine + L-Glutamate (R03916, EC 2.3.2.2). Catalysed by gamma-glutamyltranspeptidase / glutathione hydrolase: HN018_03985, ggt, HN018_14350, HN018_15030, HN018_22635.
R-S-Cysteinylglycine => S-Substituted L-cysteine + Glycine. R-S-Cysteinylglycine + H2O <=> S-Substituted L-cysteine + Glycine (R04951, EC 3.4.11.1). Catalysed by leucyl aminopeptidase: HN018_05855, HN018_14515.
NADP+ => NADPH. Isocitrate + NADP+ <=> 2-Oxoglutarate + CO2 + NADPH + H+ (R00267, EC 1.1.1.42). Catalysed by isocitrate dehydrogenase: HN018_16870.
NADP+ => NADPH. 6-Phospho-D-gluconate + NADP+ <=> D-Ribulose 5-phosphate + CO2 + NADPH + H+ (R01528, EC 1.1.1.44). Catalysed by 6-phosphogluconate dehydrogenase: gndA (HN018_18090), gnd (HN018_18985).
NADP+ => NADPH. beta-D-Glucose 6-phosphate + NADP+ <=> D-Glucono-1,5-lactone 6-phosphate + NADPH + H+ (R02736, EC 1.1.1.363, 1.1.1.49). Catalysed by glucose-6-phosphate 1-dehydrogenase: HN018_02635, zwf (HN018_13415), HN018_18980, HN018_22245.
L-Ornithine => Putrescine. L-Ornithine <=> Putrescine + CO2 (R00670, EC 4.1.1.17). Catalysed by ornithine decarboxylase: HN018_14810, HN018_16930.
Putrescine => Spermidine. S-Adenosylmethioninamine + Putrescine <=> 5'-Methylthioadenosine + Spermidine (R01920, EC 2.5.1.16). Catalysed by spermidine synthase: speE (HN018_14605).
Cadaverine => Aminopropylcadaverine. S-Adenosylmethioninamine + Cadaverine <=> 5'-Methylthioadenosine + Aminopropylcadaverine (R08359, EC 2.5.1.16). Catalysed by spermidine synthase: speE.

## Modules complete in this genome
Glutathione biosynthesis, glutamate => glutathione (M00118)
